Organism: Anthoceros agrestis
Source: MapMan bin assignment (PLAZA 5.0)

Genes assigned to this bin (1):
- AagrBONN_evm.TU.Sc2ySwM_117.831

MapMan bin: Protein biosynthesis > organelle machinery > mitochondrial ribosome > large ribosomal subunit proteome > component mtRPL16
Identifier: 17.7.1.1.15
Parent bin: Protein biosynthesis > organelle machinery > mitochondrial ribosome > large ribosomal subunit proteome
